Organism: Kluyveromyces lactis NRRL Y-1140. Proteins placed by automatic annotation (unreviewed entries).

Sub-pathway: L-threonine from L-aspartate
Step 2 of 5: aspartate-semialdehyde dehydrogenase (EC 1.2.1.11). Genes: KLLA0_D16731g (Q6CQJ0)
  L-aspartate 4-semialdehyde + phosphate + NADP(+) = 4-phospho-L-aspartate + NADPH + H(+) [RHEA:24284]
Step 3 of 5: homoserine dehydrogenase (EC 1.1.1.3). Genes: KLLA0_B03872g (Q6CWI3)
  L-homoserine + NADP(+) = L-aspartate 4-semialdehyde + NADPH + H(+) [RHEA:15761]
Step 4 of 5: homoserine kinase (EC 2.7.1.39). Genes: KLLA0_E11551g (Q6CNL8)
  L-homoserine + ATP = O-phospho-L-homoserine + ADP + H(+) [RHEA:13985]
Step 5 of 5: threonine synthase (EC 4.2.3.1). Genes: KLLA0_C09020g (Q6CTY8)
  O-phospho-L-homoserine + H2O = L-threonine + phosphate [RHEA:10840]

Pathway: L-threonine biosynthesis (amino-acid biosynthesis) in Kluyveromyces lactis NRRL Y-1140.
